Organism: Selaginella moellendorffii
Source: MapMan bin assignment (PLAZA 5.0)

Dolichol-phosphate biosynthesis (7):
SMO238G0034, SMO347G0263, SMO351G0289, SMO358G0027, SMO358G0678, SMO358G0743, SMO367G0753

DPMS dolichol-phosphate-mannose synthase complex (1):
SMO147G0209

Dolichol-phosphate-glucose synthase (3):
SMO367G0757, SMO142G0075, SMO142G0035

Oligosaccharide precursor assembly (14):
SMO196G0061, SMO112G0012, SMO117G0345, SMO111G0079, SMO111G0159, SMO358G0322, SMO364G0515, SMO200G0224, SMO137G0039, SMO143G0166, SMO353G0172, SMO200G0031, SMO112G0048, SMO171G0140

Oligosaccharyl transferase (OST) complex (8):
SMO117G0136, SMO118G0372, SMO200G0019, SMO203G0113, SMO228G0096, SMO351G0034, SMO358G0537, SMO367G0218

Complex maturation (12):
SMO351G0521 SMO367G1219 SMO358G0350 SMO143G0258 SMO137G0293 SMO356G0486 SMO358G0259 SMO174G0078 SMO196G0126 SMO133G0027 SMO347G0076 SMO201G0157

Paucimannosidic formation (9):
SMO134G0264, SMO232G0030, SMO232G0036, SMO232G0042, SMO232G0097, SMO232G0137, SMO239G0002, SMO241G0007, SMO241G0025

MapMan bin: Protein modification > glycosylation > N-linked glycosylation
Identifier: 18.1.1
Parent bin: Protein modification > glycosylation
Child terms with annotated genes: Protein modification > glycosylation > N-linked glycosylation > dolichol-phosphate biosynthesis (7); Protein modification > glycosylation > N-linked glycosylation > DPMS dolichol-phosphate-mannose synthase complex (1); Protein modification > glycosylation > N-linked glycosylation > dolichol-phosphate-glucose synthase (ALG5) (3); Protein modification > glycosylation > N-linked glycosylation > dolichol-phosphate-linked oligosaccharide precursor assembly (14); Protein modification > glycosylation > N-linked glycosylation > oligosaccharyl transferase (OST) complex (8); Protein modification > glycosylation > N-linked glycosylation > complex N-glycan maturation (12); Protein modification > glycosylation > N-linked glycosylation > paucimannosidic N-glycan formation (9)
